Aminobenzoate degradation - Neisseria arctica
KEGG pathway naw00627
Organism: Neisseria arctica (Prokaryotes > Bacteria > Betaproteobacteria > Neisseria)
Projected from a reference pathway through KEGG orthologs, so not all of it need apply to this organism.
Class: Metabolism > Xenobiotics biodegradation and metabolism

## Reactions
  Phenol => 4-Hydroxybenzoate. 4-Hydroxybenzoate <=> Phenol + CO2 (R01238, EC 4.1.1.61). Catalysed by flavin prenyltransferase: LVJ86_03565.
  Benzamide => Benzoate. Benzamide + H2O <=> Benzoate + Ammonia (R05590, EC 3.5.1.4). Catalysed by amidase: LVJ86_08715.
